AGORA2 Turicibacter sanguinis ERR1022280: Glyoxylate and dicarboxylate metabolism
Organism: Turicibacter sanguinis ERR1022280
5 reactions and 5 genes.

reaction | equation | compartment | EC | gene rule | PMID
Glyoxylate Oxidase | glyoxylate + H2O + NAD+ → 2 H+ + NADH + oxalate(2-) | cytosol | - | ERR1022280.contigs.RAST.CDS.2946 | -
lacaldehyde reductase (S-propane-1,2-diol forming) | H+ + (S)-lactaldehyde + NADH ⇌ (S)-propane-1,2-diol + NAD+ | cytosol | 1.1.1.77 | ERR1022280.contigs.RAST.CDS.1279 | -
L(+)-tartrate dehydratase | L-tartrate → H2O + Oxaloacetate | cytosol | 4.2.1.32 | ERR1022280.contigs.RAST.CDS.1234 or ERR1022280.contigs.RAST.CDS.1235 | -
tartronate semialdehyde reductase irreversible | 2-Hydroxy-3-oxopropanoate + H+ + NADH → D-glycerate + NAD+ | cytosol | - | ERR1022280.contigs.RAST.CDS.192 | -
tartronate semialdehyde reductase, NADP | 2-Hydroxy-3-oxopropanoate + H+ + NADPH ⇌ D-glycerate + NADP+ | cytosol | 1.1.1.60 | ERR1022280.contigs.RAST.CDS.192 | -